Metabolism and regulation (part 2 of 3)

Organism: Avena sativa
Source: Plant Reactome R-ASA-2744345; GO: metabolic process (GO:0008152)

Inferred computationally, by protein orthology, from the curated rice pathway; names of forms and residue numbers follow that pathway's proteins.

Genes, continued: AVESA.00001b.r3.4Ag0003901, AVESA.00001b.r3.4Cg0000013, AVESA.00001b.r3.4Cg0000030, AVESA.00001b.r3.4Cg0000031, AVESA.00001b.r3.4Cg0000059, AVESA.00001b.r3.4Cg0000075, AVESA.00001b.r3.4Cg0000076, AVESA.00001b.r3.4Cg0000092, AVESA.00001b.r3.4Cg0000095, AVESA.00001b.r3.4Cg0000118, AVESA.00001b.r3.4Cg0000181, AVESA.00001b.r3.4Cg0000184, AVESA.00001b.r3.4Cg0000185, AVESA.00001b.r3.4Cg0000186, AVESA.00001b.r3.4Cg0000187, AVESA.00001b.r3.4Cg0000188, AVESA.00001b.r3.4Cg0000189, AVESA.00001b.r3.4Cg0000190, AVESA.00001b.r3.4Cg0000236, AVESA.00001b.r3.4Cg0000293, AVESA.00001b.r3.4Cg0000310, AVESA.00001b.r3.4Cg0000322, AVESA.00001b.r3.4Cg0000330, AVESA.00001b.r3.4Cg0000344, AVESA.00001b.r3.4Cg0000352, AVESA.00001b.r3.4Cg0000370, AVESA.00001b.r3.4Cg0000381, AVESA.00001b.r3.4Cg0000389, AVESA.00001b.r3.4Cg0000422, AVESA.00001b.r3.4Cg0000438, AVESA.00001b.r3.4Cg0000449, AVESA.00001b.r3.4Cg0000468, AVESA.00001b.r3.4Cg0000564, AVESA.00001b.r3.4Cg0000695, AVESA.00001b.r3.4Cg0000727, AVESA.00001b.r3.4Cg0000736, AVESA.00001b.r3.4Cg0000746, AVESA.00001b.r3.4Cg0000778, AVESA.00001b.r3.4Cg0000791, AVESA.00001b.r3.4Cg0000805, AVESA.00001b.r3.4Cg0000807, AVESA.00001b.r3.4Cg0000808, AVESA.00001b.r3.4Cg0000844, AVESA.00001b.r3.4Cg0000885, AVESA.00001b.r3.4Cg0000914, AVESA.00001b.r3.4Cg0000933, AVESA.00001b.r3.4Cg0000943, AVESA.00001b.r3.4Cg0000994, AVESA.00001b.r3.4Cg0001004, AVESA.00001b.r3.4Cg0001022, AVESA.00001b.r3.4Cg0001062, AVESA.00001b.r3.4Cg0001063, AVESA.00001b.r3.4Cg0001064, AVESA.00001b.r3.4Cg0001071, AVESA.00001b.r3.4Cg0001075, AVESA.00001b.r3.4Cg0001128, AVESA.00001b.r3.4Cg0001129, AVESA.00001b.r3.4Cg0001221, AVESA.00001b.r3.4Cg0001232, AVESA.00001b.r3.4Cg0001246, AVESA.00001b.r3.4Cg0001255, AVESA.00001b.r3.4Cg0001301, AVESA.00001b.r3.4Cg0001328, AVESA.00001b.r3.4Cg0001341, AVESA.00001b.r3.4Cg0001356, AVESA.00001b.r3.4Cg0001374, AVESA.00001b.r3.4Cg0001378, AVESA.00001b.r3.4Cg0001385, AVESA.00001b.r3.4Cg0001397, AVESA.00001b.r3.4Cg0001450, AVESA.00001b.r3.4Cg0001474, AVESA.00001b.r3.4Cg0001502, AVESA.00001b.r3.4Cg0001572, AVESA.00001b.r3.4Cg0001594, AVESA.00001b.r3.4Cg0001637, AVESA.00001b.r3.4Cg0001672, AVESA.00001b.r3.4Cg0001675, AVESA.00001b.r3.4Cg0001696, AVESA.00001b.r3.4Cg0001737, AVESA.00001b.r3.4Cg0001754, AVESA.00001b.r3.4Cg0001765, AVESA.00001b.r3.4Cg0001802, AVESA.00001b.r3.4Cg0001805, AVESA.00001b.r3.4Cg0001963, AVESA.00001b.r3.4Cg0001968, AVESA.00001b.r3.4Cg0001991, AVESA.00001b.r3.4Cg0002003, AVESA.00001b.r3.4Cg0002011, AVESA.00001b.r3.4Cg0002107, AVESA.00001b.r3.4Cg0002209, AVESA.00001b.r3.4Cg0002347, AVESA.00001b.r3.4Cg0002416, AVESA.00001b.r3.4Cg0002481, AVESA.00001b.r3.4Cg0002695, AVESA.00001b.r3.4Cg0002698, AVESA.00001b.r3.4Cg0002735, AVESA.00001b.r3.4Cg0002805, AVESA.00001b.r3.4Cg0002867, AVESA.00001b.r3.4Cg0002927, AVESA.00001b.r3.4Cg0002946, AVESA.00001b.r3.4Cg0003010, AVESA.00001b.r3.4Cg0003014, AVESA.00001b.r3.4Cg0003104, AVESA.00001b.r3.4Cg0003133, AVESA.00001b.r3.4Cg0003179, AVESA.00001b.r3.4Cg0003185, AVESA.00001b.r3.4Cg0003216, AVESA.00001b.r3.4Cg0003228, AVESA.00001b.r3.4Cg0003266, AVESA.00001b.r3.4Cg0003284, AVESA.00001b.r3.4Cg0003305, AVESA.00001b.r3.4Cg0003307, AVESA.00001b.r3.4Cg0003320, AVESA.00001b.r3.4Cg0003347, AVESA.00001b.r3.4Cg0003360, AVESA.00001b.r3.4Cg0003375, AVESA.00001b.r3.4Cg0003422, AVESA.00001b.r3.4Cg0003436, AVESA.00001b.r3.4Cg0003451, AVESA.00001b.r3.4Cg0003460, AVESA.00001b.r3.4Cg0003462, AVESA.00001b.r3.4Cg0003489, AVESA.00001b.r3.4Cg0003506, AVESA.00001b.r3.4Cg0003507, AVESA.00001b.r3.4Cg0003526, AVESA.00001b.r3.4Cg0003542, AVESA.00001b.r3.4Cg0003567, AVESA.00001b.r3.4Cg0003586, AVESA.00001b.r3.4Cg0003622, AVESA.00001b.r3.4Cg0003626, AVESA.00001b.r3.4Cg0003645, AVESA.00001b.r3.4Cg0003652, AVESA.00001b.r3.4Cg0003667, AVESA.00001b.r3.4Cg0003760, AVESA.00001b.r3.4Dg0000022, AVESA.00001b.r3.4Dg0000026, AVESA.00001b.r3.4Dg0000027, AVESA.00001b.r3.4Dg0000037, AVESA.00001b.r3.4Dg0000065, AVESA.00001b.r3.4Dg0000134, AVESA.00001b.r3.4Dg0000135, AVESA.00001b.r3.4Dg0000136, AVESA.00001b.r3.4Dg0000269, AVESA.00001b.r3.4Dg0000332, AVESA.00001b.r3.4Dg0000337, AVESA.00001b.r3.4Dg0000354, AVESA.00001b.r3.4Dg0000383, AVESA.00001b.r3.4Dg0000401, AVESA.00001b.r3.4Dg0000407, AVESA.00001b.r3.4Dg0000461, AVESA.00001b.r3.4Dg0000498, AVESA.00001b.r3.4Dg0000505, AVESA.00001b.r3.4Dg0000605, AVESA.00001b.r3.4Dg0000680, AVESA.00001b.r3.4Dg0000710, AVESA.00001b.r3.4Dg0000734, AVESA.00001b.r3.4Dg0000792, AVESA.00001b.r3.4Dg0000797, AVESA.00001b.r3.4Dg0000858, AVESA.00001b.r3.4Dg0000890, AVESA.00001b.r3.4Dg0000899, AVESA.00001b.r3.4Dg0000905, AVESA.00001b.r3.4Dg0000990, AVESA.00001b.r3.4Dg0001100, AVESA.00001b.r3.4Dg0001140, AVESA.00001b.r3.4Dg0001144, AVESA.00001b.r3.4Dg0001145, AVESA.00001b.r3.4Dg0001158, AVESA.00001b.r3.4Dg0001219, AVESA.00001b.r3.4Dg0001225, AVESA.00001b.r3.4Dg0001299, AVESA.00001b.r3.4Dg0001312, AVESA.00001b.r3.4Dg0001319, AVESA.00001b.r3.4Dg0001322, AVESA.00001b.r3.4Dg0001392, AVESA.00001b.r3.4Dg0001396, AVESA.00001b.r3.4Dg0001474, AVESA.00001b.r3.4Dg0001475, AVESA.00001b.r3.4Dg0001524, AVESA.00001b.r3.4Dg0001596, AVESA.00001b.r3.4Dg0001598, AVESA.00001b.r3.4Dg0001599, AVESA.00001b.r3.4Dg0001615, AVESA.00001b.r3.4Dg0001631, AVESA.00001b.r3.4Dg0001644, AVESA.00001b.r3.4Dg0001649, AVESA.00001b.r3.4Dg0001651, AVESA.00001b.r3.4Dg0001664, AVESA.00001b.r3.4Dg0001707, AVESA.00001b.r3.4Dg0001714, AVESA.00001b.r3.4Dg0001741, AVESA.00001b.r3.4Dg0001754, AVESA.00001b.r3.4Dg0001755, AVESA.00001b.r3.4Dg0001777, AVESA.00001b.r3.4Dg0001789, AVESA.00001b.r3.4Dg0001821, AVESA.00001b.r3.4Dg0001826, AVESA.00001b.r3.4Dg0001870, AVESA.00001b.r3.4Dg0001905, AVESA.00001b.r3.4Dg0001924, AVESA.00001b.r3.4Dg0002026, AVESA.00001b.r3.4Dg0002027, AVESA.00001b.r3.4Dg0002028, AVESA.00001b.r3.4Dg0002037, AVESA.00001b.r3.4Dg0002043, AVESA.00001b.r3.4Dg0002054, AVESA.00001b.r3.4Dg0002079, AVESA.00001b.r3.4Dg0002099, AVESA.00001b.r3.4Dg0002125, AVESA.00001b.r3.4Dg0002131, AVESA.00001b.r3.4Dg0002139, AVESA.00001b.r3.4Dg0002186, AVESA.00001b.r3.4Dg0002187, AVESA.00001b.r3.4Dg0002189, AVESA.00001b.r3.4Dg0002208, AVESA.00001b.r3.4Dg0002221, AVESA.00001b.r3.4Dg0002242, AVESA.00001b.r3.4Dg0002293, AVESA.00001b.r3.4Dg0002327, AVESA.00001b.r3.4Dg0002332, AVESA.00001b.r3.4Dg0002343, AVESA.00001b.r3.4Dg0002353, AVESA.00001b.r3.4Dg0002387, AVESA.00001b.r3.4Dg0002417, AVESA.00001b.r3.4Dg0002481, AVESA.00001b.r3.4Dg0002493, AVESA.00001b.r3.4Dg0002531, AVESA.00001b.r3.4Dg0002588, AVESA.00001b.r3.4Dg0002612, AVESA.00001b.r3.4Dg0002617, AVESA.00001b.r3.4Dg0002630, AVESA.00001b.r3.4Dg0002647, AVESA.00001b.r3.4Dg0002669, AVESA.00001b.r3.4Dg0002856, AVESA.00001b.r3.4Dg0002876, AVESA.00001b.r3.4Dg0002932, AVESA.00001b.r3.4Dg0002945, AVESA.00001b.r3.4Dg0002970, AVESA.00001b.r3.4Dg0002971, AVESA.00001b.r3.4Dg0003002, AVESA.00001b.r3.4Dg0003003, AVESA.00001b.r3.4Dg0003007, AVESA.00001b.r3.4Dg0003051, AVESA.00001b.r3.4Dg0003134, AVESA.00001b.r3.4Dg0003206, AVESA.00001b.r3.4Dg0003225, AVESA.00001b.r3.4Dg0003241, AVESA.00001b.r3.4Dg0003261, AVESA.00001b.r3.4Dg0003262, AVESA.00001b.r3.4Dg0003299, AVESA.00001b.r3.4Dg0003310, AVESA.00001b.r3.4Dg0003446, AVESA.00001b.r3.4Dg0003498, AVESA.00001b.r3.4Dg0003516, AVESA.00001b.r3.4Dg0003548, AVESA.00001b.r3.4Dg0003585, AVESA.00001b.r3.4Dg0003586, AVESA.00001b.r3.4Dg0003591, AVESA.00001b.r3.4Dg0003617, AVESA.00001b.r3.4Dg0003639, AVESA.00001b.r3.4Dg0003723, AVESA.00001b.r3.4Dg0003773, AVESA.00001b.r3.4Dg0003796, AVESA.00001b.r3.4Dg0003819, AVESA.00001b.r3.4Dg0003831, AVESA.00001b.r3.4Dg0003832, AVESA.00001b.r3.4Dg0003833, AVESA.00001b.r3.4Dg0003842, AVESA.00001b.r3.4Dg0003866, AVESA.00001b.r3.4Dg0003877, AVESA.00001b.r3.5Ag0000013, AVESA.00001b.r3.5Ag0000021, AVESA.00001b.r3.5Ag0000029, AVESA.00001b.r3.5Ag0000062, AVESA.00001b.r3.5Ag0000145, AVESA.00001b.r3.5Ag0000156, AVESA.00001b.r3.5Ag0000163, AVESA.00001b.r3.5Ag0000188, AVESA.00001b.r3.5Ag0000192, AVESA.00001b.r3.5Ag0000227, AVESA.00001b.r3.5Ag0000270, AVESA.00001b.r3.5Ag0000288, AVESA.00001b.r3.5Ag0000307, AVESA.00001b.r3.5Ag0000308, AVESA.00001b.r3.5Ag0000322, AVESA.00001b.r3.5Ag0000347, AVESA.00001b.r3.5Ag0000349, AVESA.00001b.r3.5Ag0000357, AVESA.00001b.r3.5Ag0000371, AVESA.00001b.r3.5Ag0000383, AVESA.00001b.r3.5Ag0000416, AVESA.00001b.r3.5Ag0000426, AVESA.00001b.r3.5Ag0000460, AVESA.00001b.r3.5Ag0000469, AVESA.00001b.r3.5Ag0000471, AVESA.00001b.r3.5Ag0000505, AVESA.00001b.r3.5Ag0000506, AVESA.00001b.r3.5Ag0000539, AVESA.00001b.r3.5Ag0000549, AVESA.00001b.r3.5Ag0000572, AVESA.00001b.r3.5Ag0000573, AVESA.00001b.r3.5Ag0000581, AVESA.00001b.r3.5Ag0000582, AVESA.00001b.r3.5Ag0000622, AVESA.00001b.r3.5Ag0000651, AVESA.00001b.r3.5Ag0000694, AVESA.00001b.r3.5Ag0000715, AVESA.00001b.r3.5Ag0000716, AVESA.00001b.r3.5Ag0000720, AVESA.00001b.r3.5Ag0000811, AVESA.00001b.r3.5Ag0000870, AVESA.00001b.r3.5Ag0000896, AVESA.00001b.r3.5Ag0000911, AVESA.00001b.r3.5Ag0000916, AVESA.00001b.r3.5Ag0000923, AVESA.00001b.r3.5Ag0000947, AVESA.00001b.r3.5Ag0000988, AVESA.00001b.r3.5Ag0001041, AVESA.00001b.r3.5Ag0001047, AVESA.00001b.r3.5Ag0001079, AVESA.00001b.r3.5Ag0001092, AVESA.00001b.r3.5Ag0001101, AVESA.00001b.r3.5Ag0001324, AVESA.00001b.r3.5Ag0001343, AVESA.00001b.r3.5Ag0001347, AVESA.00001b.r3.5Ag0001355, AVESA.00001b.r3.5Ag0001407, AVESA.00001b.r3.5Ag0001429, AVESA.00001b.r3.5Ag0001511, AVESA.00001b.r3.5Ag0001575, AVESA.00001b.r3.5Ag0001592, AVESA.00001b.r3.5Ag0001646, AVESA.00001b.r3.5Ag0001703, AVESA.00001b.r3.5Ag0001781, AVESA.00001b.r3.5Ag0001809, AVESA.00001b.r3.5Ag0001815, AVESA.00001b.r3.5Ag0001825, AVESA.00001b.r3.5Ag0001850, AVESA.00001b.r3.5Ag0001858, AVESA.00001b.r3.5Ag0001880, AVESA.00001b.r3.5Ag0001975, AVESA.00001b.r3.5Ag0001977, AVESA.00001b.r3.5Ag0001992, AVESA.00001b.r3.5Ag0002110, AVESA.00001b.r3.5Ag0002111, AVESA.00001b.r3.5Ag0002112, AVESA.00001b.r3.5Ag0002113, AVESA.00001b.r3.5Ag0002127, AVESA.00001b.r3.5Ag0002159, AVESA.00001b.r3.5Ag0002172, AVESA.00001b.r3.5Ag0002180, AVESA.00001b.r3.5Ag0002218, AVESA.00001b.r3.5Ag0002223, AVESA.00001b.r3.5Ag0002245, AVESA.00001b.r3.5Ag0002258, AVESA.00001b.r3.5Ag0002281, AVESA.00001b.r3.5Ag0002282, AVESA.00001b.r3.5Ag0002319, AVESA.00001b.r3.5Ag0002335, AVESA.00001b.r3.5Ag0002380, AVESA.00001b.r3.5Ag0002391, AVESA.00001b.r3.5Ag0002403, AVESA.00001b.r3.5Ag0002408, AVESA.00001b.r3.5Ag0002410, AVESA.00001b.r3.5Ag0002465, AVESA.00001b.r3.5Ag0002466, AVESA.00001b.r3.5Ag0002467, AVESA.00001b.r3.5Ag0002473, AVESA.00001b.r3.5Ag0002496, AVESA.00001b.r3.5Ag0002540, AVESA.00001b.r3.5Ag0002549, AVESA.00001b.r3.5Ag0002556, AVESA.00001b.r3.5Ag0002594, AVESA.00001b.r3.5Ag0002600, AVESA.00001b.r3.5Ag0002613, AVESA.00001b.r3.5Ag0002637, AVESA.00001b.r3.5Ag0002645, AVESA.00001b.r3.5Ag0002668, AVESA.00001b.r3.5Ag0002676, AVESA.00001b.r3.5Ag0002692, AVESA.00001b.r3.5Ag0002705, AVESA.00001b.r3.5Ag0002713, AVESA.00001b.r3.5Ag0002728, AVESA.00001b.r3.5Ag0002790, AVESA.00001b.r3.5Ag0002798, AVESA.00001b.r3.5Ag0002807, AVESA.00001b.r3.5Ag0002865, AVESA.00001b.r3.5Ag0002873, AVESA.00001b.r3.5Ag0002875, AVESA.00001b.r3.5Ag0002876, AVESA.00001b.r3.5Ag0002951, AVESA.00001b.r3.5Ag0002977, AVESA.00001b.r3.5Ag0002979, AVESA.00001b.r3.5Ag0003015, AVESA.00001b.r3.5Ag0003034, AVESA.00001b.r3.5Ag0003048, AVESA.00001b.r3.5Ag0003062, AVESA.00001b.r3.5Ag0003083, AVESA.00001b.r3.5Ag0003116, AVESA.00001b.r3.5Ag0003182, AVESA.00001b.r3.5Ag0003183, AVESA.00001b.r3.5Ag0003188, AVESA.00001b.r3.5Ag0003194, AVESA.00001b.r3.5Ag0003205, AVESA.00001b.r3.5Ag0003291, AVESA.00001b.r3.5Cg0000026, AVESA.00001b.r3.5Cg0000044, AVESA.00001b.r3.5Cg0000046, AVESA.00001b.r3.5Cg0000067, AVESA.00001b.r3.5Cg0000070, AVESA.00001b.r3.5Cg0000142, AVESA.00001b.r3.5Cg0000151, AVESA.00001b.r3.5Cg0000196, AVESA.00001b.r3.5Cg0000229, AVESA.00001b.r3.5Cg0000255, AVESA.00001b.r3.5Cg0000283, AVESA.00001b.r3.5Cg0000316, AVESA.00001b.r3.5Cg0000320, AVESA.00001b.r3.5Cg0000329, AVESA.00001b.r3.5Cg0000335, AVESA.00001b.r3.5Cg0000414, AVESA.00001b.r3.5Cg0000416, AVESA.00001b.r3.5Cg0000466, AVESA.00001b.r3.5Cg0000471, AVESA.00001b.r3.5Cg0000473, AVESA.00001b.r3.5Cg0000484, AVESA.00001b.r3.5Cg0000487, AVESA.00001b.r3.5Cg0000535, AVESA.00001b.r3.5Cg0000538, AVESA.00001b.r3.5Cg0000635, AVESA.00001b.r3.5Cg0000638, AVESA.00001b.r3.5Cg0000741, AVESA.00001b.r3.5Cg0000778, AVESA.00001b.r3.5Cg0000799, AVESA.00001b.r3.5Cg0000857, AVESA.00001b.r3.5Cg0000898, AVESA.00001b.r3.5Cg0000900, AVESA.00001b.r3.5Cg0001005, AVESA.00001b.r3.5Cg0001093, AVESA.00001b.r3.5Cg0001162, AVESA.00001b.r3.5Cg0001163, AVESA.00001b.r3.5Cg0001211, AVESA.00001b.r3.5Cg0001301, AVESA.00001b.r3.5Cg0001338, AVESA.00001b.r3.5Cg0001348, AVESA.00001b.r3.5Cg0001357, AVESA.00001b.r3.5Cg0001376, AVESA.00001b.r3.5Cg0001386, AVESA.00001b.r3.5Cg0001412, AVESA.00001b.r3.5Cg0001531, AVESA.00001b.r3.5Cg0001547, AVESA.00001b.r3.5Cg0001586, AVESA.00001b.r3.5Cg0001678, AVESA.00001b.r3.5Cg0001693, AVESA.00001b.r3.5Cg0001695, AVESA.00001b.r3.5Cg0001696, AVESA.00001b.r3.5Cg0001708, AVESA.00001b.r3.5Cg0001724, AVESA.00001b.r3.5Cg0001746, AVESA.00001b.r3.5Cg0001761, AVESA.00001b.r3.5Cg0001771, AVESA.00001b.r3.5Cg0001810, AVESA.00001b.r3.5Cg0001843, AVESA.00001b.r3.5Cg0001860, AVESA.00001b.r3.5Cg0001878, AVESA.00001b.r3.5Cg0001911, AVESA.00001b.r3.5Cg0001976, AVESA.00001b.r3.5Cg0001993, AVESA.00001b.r3.5Cg0002006, AVESA.00001b.r3.5Cg0002014, AVESA.00001b.r3.5Cg0002021, AVESA.00001b.r3.5Cg0002022, AVESA.00001b.r3.5Cg0002083, AVESA.00001b.r3.5Cg0002086, AVESA.00001b.r3.5Cg0002104, AVESA.00001b.r3.5Cg0002149, AVESA.00001b.r3.5Cg0002152, AVESA.00001b.r3.5Cg0002163, AVESA.00001b.r3.5Cg0002172, AVESA.00001b.r3.5Cg0002218, AVESA.00001b.r3.5Cg0002225, AVESA.00001b.r3.5Cg0002230, AVESA.00001b.r3.5Cg0002254, AVESA.00001b.r3.5Cg0002286, AVESA.00001b.r3.5Cg0002289, AVESA.00001b.r3.5Cg0002303, AVESA.00001b.r3.5Cg0002329, AVESA.00001b.r3.5Cg0002401, AVESA.00001b.r3.5Cg0002411, AVESA.00001b.r3.5Cg0002412, AVESA.00001b.r3.5Cg0002419, AVESA.00001b.r3.5Cg0002481, AVESA.00001b.r3.5Cg0002494, AVESA.00001b.r3.5Cg0002496, AVESA.00001b.r3.5Cg0002497, AVESA.00001b.r3.5Cg0002570, AVESA.00001b.r3.5Cg0002574, AVESA.00001b.r3.5Cg0002633, AVESA.00001b.r3.5Cg0002643, AVESA.00001b.r3.5Cg0002666, AVESA.00001b.r3.5Cg0002697, AVESA.00001b.r3.5Cg0002753, AVESA.00001b.r3.5Cg0002756, AVESA.00001b.r3.5Cg0002760, AVESA.00001b.r3.5Cg0002773, AVESA.00001b.r3.5Cg0002845, AVESA.00001b.r3.5Cg0002902, AVESA.00001b.r3.5Cg0002903, AVESA.00001b.r3.5Cg0002904, AVESA.00001b.r3.5Cg0002905, AVESA.00001b.r3.5Cg0002956, AVESA.00001b.r3.5Cg0002964, AVESA.00001b.r3.5Cg0002966, AVESA.00001b.r3.5Cg0002997, AVESA.00001b.r3.5Cg0003045, AVESA.00001b.r3.5Cg0003048, AVESA.00001b.r3.5Cg0003078, AVESA.00001b.r3.5Cg0003119, AVESA.00001b.r3.5Cg0003143, AVESA.00001b.r3.5Cg0003185, AVESA.00001b.r3.5Cg0003219, AVESA.00001b.r3.5Cg0003241, AVESA.00001b.r3.5Cg0003245, AVESA.00001b.r3.5Cg0003290, AVESA.00001b.r3.5Cg0003312, AVESA.00001b.r3.5Cg0003329, AVESA.00001b.r3.5Cg0003332, AVESA.00001b.r3.5Cg0003344, AVESA.00001b.r3.5Cg0003354, AVESA.00001b.r3.5Cg0003356, AVESA.00001b.r3.5Cg0003404, AVESA.00001b.r3.5Cg0003415, AVESA.00001b.r3.5Cg0003427, AVESA.00001b.r3.5Dg0000031, AVESA.00001b.r3.5Dg0000035, AVESA.00001b.r3.5Dg0000063, AVESA.00001b.r3.5Dg0000071, AVESA.00001b.r3.5Dg0000073, AVESA.00001b.r3.5Dg0000092, AVESA.00001b.r3.5Dg0000110, AVESA.00001b.r3.5Dg0000145, AVESA.00001b.r3.5Dg0000155, AVESA.00001b.r3.5Dg0000178, AVESA.00001b.r3.5Dg0000225, AVESA.00001b.r3.5Dg0000251, AVESA.00001b.r3.5Dg0000295, AVESA.00001b.r3.5Dg0000305, AVESA.00001b.r3.5Dg0000324, AVESA.00001b.r3.5Dg0000325, AVESA.00001b.r3.5Dg0000327, AVESA.00001b.r3.5Dg0000337, AVESA.00001b.r3.5Dg0000401, AVESA.00001b.r3.5Dg0000462, AVESA.00001b.r3.5Dg0000494, AVESA.00001b.r3.5Dg0000499, AVESA.00001b.r3.5Dg0000508, AVESA.00001b.r3.5Dg0000534, AVESA.00001b.r3.5Dg0000545, AVESA.00001b.r3.5Dg0000577, AVESA.00001b.r3.5Dg0000619, AVESA.00001b.r3.5Dg0000660, AVESA.00001b.r3.5Dg0000665, AVESA.00001b.r3.5Dg0000674, AVESA.00001b.r3.5Dg0000901, AVESA.00001b.r3.5Dg0000927, AVESA.00001b.r3.5Dg0000941, AVESA.00001b.r3.5Dg0000951, AVESA.00001b.r3.5Dg0001006, AVESA.00001b.r3.5Dg0001060, AVESA.00001b.r3.5Dg0001062, AVESA.00001b.r3.5Dg0001084, AVESA.00001b.r3.5Dg0001163, AVESA.00001b.r3.5Dg0001180, AVESA.00001b.r3.5Dg0001225, AVESA.00001b.r3.5Dg0001281, AVESA.00001b.r3.5Dg0001365, AVESA.00001b.r3.5Dg0001395, AVESA.00001b.r3.5Dg0001400, AVESA.00001b.r3.5Dg0001409, AVESA.00001b.r3.5Dg0001431, AVESA.00001b.r3.5Dg0001436, AVESA.00001b.r3.5Dg0001462, AVESA.00001b.r3.5Dg0001545, AVESA.00001b.r3.5Dg0001547, AVESA.00001b.r3.5Dg0001562, AVESA.00001b.r3.5Dg0001670, AVESA.00001b.r3.5Dg0001671, AVESA.00001b.r3.5Dg0001672, AVESA.00001b.r3.5Dg0001673, AVESA.00001b.r3.5Dg0001681, AVESA.00001b.r3.5Dg0001714, AVESA.00001b.r3.5Dg0001726, AVESA.00001b.r3.5Dg0001733, AVESA.00001b.r3.5Dg0001768, AVESA.00001b.r3.5Dg0001800, AVESA.00001b.r3.5Dg0001813, AVESA.00001b.r3.5Dg0001833, AVESA.00001b.r3.5Dg0001866, AVESA.00001b.r3.5Dg0001880, AVESA.00001b.r3.5Dg0001930, AVESA.00001b.r3.5Dg0001940, AVESA.00001b.r3.5Dg0001945, AVESA.00001b.r3.5Dg0001946, AVESA.00001b.r3.5Dg0001996, AVESA.00001b.r3.5Dg0001997, AVESA.00001b.r3.5Dg0002003, AVESA.00001b.r3.5Dg0002023, AVESA.00001b.r3.5Dg0002069, AVESA.00001b.r3.5Dg0002079, AVESA.00001b.r3.5Dg0002086, AVESA.00001b.r3.5Dg0002119, AVESA.00001b.r3.5Dg0002127, AVESA.00001b.r3.5Dg0002133, AVESA.00001b.r3.5Dg0002155, AVESA.00001b.r3.5Dg0002186, AVESA.00001b.r3.5Dg0002192, AVESA.00001b.r3.5Dg0002213, AVESA.00001b.r3.5Dg0002229, AVESA.00001b.r3.5Dg0002295, AVESA.00001b.r3.5Dg0002301, AVESA.00001b.r3.5Dg0002310, AVESA.00001b.r3.5Dg0002311, AVESA.00001b.r3.5Dg0002321, AVESA.00001b.r3.5Dg0002379, AVESA.00001b.r3.5Dg0002386, AVESA.00001b.r3.5Dg0002388, AVESA.00001b.r3.5Dg0002451, AVESA.00001b.r3.5Dg0002479, AVESA.00001b.r3.5Dg0002535, AVESA.00001b.r3.5Dg0002550, AVESA.00001b.r3.5Dg0002563, AVESA.00001b.r3.5Dg0002588, AVESA.00001b.r3.5Dg0002619, AVESA.00001b.r3.5Dg0002677, AVESA.00001b.r3.5Dg0002678, AVESA.00001b.r3.5Dg0002681, AVESA.00001b.r3.5Dg0002688, AVESA.00001b.r3.5Dg0002698, AVESA.00001b.r3.5Dg0002784, AVESA.00001b.r3.5Dg0002832, AVESA.00001b.r3.5Dg0002833, AVESA.00001b.r3.5Dg0002862, AVESA.00001b.r3.5Dg0002883, AVESA.00001b.r3.5Dg0002911, AVESA.00001b.r3.5Dg0002918, AVESA.00001b.r3.5Dg0002933, AVESA.00001b.r3.5Dg0002954, AVESA.00001b.r3.5Dg0002964, AVESA.00001b.r3.5Dg0002983, AVESA.00001b.r3.5Dg0002995, AVESA.00001b.r3.5Dg0003006, AVESA.00001b.r3.5Dg0003028, AVESA.00001b.r3.5Dg0003088, AVESA.00001b.r3.5Dg0003118, AVESA.00001b.r3.5Dg0003120, AVESA.00001b.r3.5Dg0003121, AVESA.00001b.r3.5Dg0003122, AVESA.00001b.r3.5Dg0003123, AVESA.00001b.r3.5Dg0003125, AVESA.00001b.r3.5Dg0003126, AVESA.00001b.r3.5Dg0003140, AVESA.00001b.r3.5Dg0003141, AVESA.00001b.r3.5Dg0003142, AVESA.00001b.r3.5Dg0003145, AVESA.00001b.r3.5Dg0003146, AVESA.00001b.r3.5Dg0003147, AVESA.00001b.r3.5Dg0003148, AVESA.00001b.r3.5Dg0003149, AVESA.00001b.r3.5Dg0003150, AVESA.00001b.r3.5Dg0003151, AVESA.00001b.r3.5Dg0003203, AVESA.00001b.r3.5Dg0003219, AVESA.00001b.r3.5Dg0003220, AVESA.00001b.r3.5Dg0003234, AVESA.00001b.r3.5Dg0003235, AVESA.00001b.r3.5Dg0003245, AVESA.00001b.r3.5Dg0003292, AVESA.00001b.r3.5Dg0003315, AVESA.00001b.r3.5Dg0003396, AVESA.00001b.r3.5Dg0003425, AVESA.00001b.r3.6Ag0000069, AVESA.00001b.r3.6Ag0000071, AVESA.00001b.r3.6Ag0000085, AVESA.00001b.r3.6Ag0000090, AVESA.00001b.r3.6Ag0000095, AVESA.00001b.r3.6Ag0000100, AVESA.00001b.r3.6Ag0000104, AVESA.00001b.r3.6Ag0000110, AVESA.00001b.r3.6Ag0000114, AVESA.00001b.r3.6Ag0000152, AVESA.00001b.r3.6Ag0000153, AVESA.00001b.r3.6Ag0000155, AVESA.00001b.r3.6Ag0000178, AVESA.00001b.r3.6Ag0000181, AVESA.00001b.r3.6Ag0000206, AVESA.00001b.r3.6Ag0000226, AVESA.00001b.r3.6Ag0000243, AVESA.00001b.r3.6Ag0000245, AVESA.00001b.r3.6Ag0000266, AVESA.00001b.r3.6Ag0000268, AVESA.00001b.r3.6Ag0000269, AVESA.00001b.r3.6Ag0000328, AVESA.00001b.r3.6Ag0000347, AVESA.00001b.r3.6Ag0000379, AVESA.00001b.r3.6Ag0000417, AVESA.00001b.r3.6Ag0000458, AVESA.00001b.r3.6Ag0000478, AVESA.00001b.r3.6Ag0000520, AVESA.00001b.r3.6Ag0000549, AVESA.00001b.r3.6Ag0000624, AVESA.00001b.r3.6Ag0000661, AVESA.00001b.r3.6Ag0000713, AVESA.00001b.r3.6Ag0000750, AVESA.00001b.r3.6Ag0000764, AVESA.00001b.r3.6Ag0000814, AVESA.00001b.r3.6Ag0000834, AVESA.00001b.r3.6Ag0000839, AVESA.00001b.r3.6Ag0000840, AVESA.00001b.r3.6Ag0000845, AVESA.00001b.r3.6Ag0000896, AVESA.00001b.r3.6Ag0000970, AVESA.00001b.r3.6Ag0001010, AVESA.00001b.r3.6Ag0001018, AVESA.00001b.r3.6Ag0001025, AVESA.00001b.r3.6Ag0001032, AVESA.00001b.r3.6Ag0001040, AVESA.00001b.r3.6Ag0001043, AVESA.00001b.r3.6Ag0001047, AVESA.00001b.r3.6Ag0001065, AVESA.00001b.r3.6Ag0001088, AVESA.00001b.r3.6Ag0001098, AVESA.00001b.r3.6Ag0001105, AVESA.00001b.r3.6Ag0001123, AVESA.00001b.r3.6Ag0001128, AVESA.00001b.r3.6Ag0001151, AVESA.00001b.r3.6Ag0001167, AVESA.00001b.r3.6Ag0001184, AVESA.00001b.r3.6Ag0001248, AVESA.00001b.r3.6Ag0001271, AVESA.00001b.r3.6Ag0001277, AVESA.00001b.r3.6Ag0001286, AVESA.00001b.r3.6Ag0001304, AVESA.00001b.r3.6Ag0001305, AVESA.00001b.r3.6Ag0001346, AVESA.00001b.r3.6Ag0001347, AVESA.00001b.r3.6Ag0001378, AVESA.00001b.r3.6Ag0001379, AVESA.00001b.r3.6Ag0001380, AVESA.00001b.r3.6Ag0001381, AVESA.00001b.r3.6Ag0001407, AVESA.00001b.r3.6Ag0001452, AVESA.00001b.r3.6Ag0001455, AVESA.00001b.r3.6Ag0001482, AVESA.00001b.r3.6Ag0001494, AVESA.00001b.r3.6Ag0001496, AVESA.00001b.r3.6Ag0001517, AVESA.00001b.r3.6Ag0001578, AVESA.00001b.r3.6Ag0001600, AVESA.00001b.r3.6Ag0001609, AVESA.00001b.r3.6Ag0001631, AVESA.00001b.r3.6Ag0001652, AVESA.00001b.r3.6Ag0001687, AVESA.00001b.r3.6Ag0001719, AVESA.00001b.r3.6Ag0001751, AVESA.00001b.r3.6Ag0001800, AVESA.00001b.r3.6Ag0001839, AVESA.00001b.r3.6Ag0001880, AVESA.00001b.r3.6Ag0001885, AVESA.00001b.r3.6Ag0001930, AVESA.00001b.r3.6Ag0002008, AVESA.00001b.r3.6Ag0002030, AVESA.00001b.r3.6Ag0002060, AVESA.00001b.r3.6Ag0002075, AVESA.00001b.r3.6Ag0002092, AVESA.00001b.r3.6Ag0002120, AVESA.00001b.r3.6Ag0002231, AVESA.00001b.r3.6Ag0002254, AVESA.00001b.r3.6Ag0002295, AVESA.00001b.r3.6Ag0002316, AVESA.00001b.r3.6Ag0002320, AVESA.00001b.r3.6Ag0002375, AVESA.00001b.r3.6Ag0002387, AVESA.00001b.r3.6Ag0002419, AVESA.00001b.r3.6Ag0002435, AVESA.00001b.r3.6Ag0002464, AVESA.00001b.r3.6Ag0002471, AVESA.00001b.r3.6Ag0002474, AVESA.00001b.r3.6Ag0002482, AVESA.00001b.r3.6Ag0002484, AVESA.00001b.r3.6Ag0002497, AVESA.00001b.r3.6Ag0002529, AVESA.00001b.r3.6Ag0002636, AVESA.00001b.r3.6Ag0002642, AVESA.00001b.r3.6Ag0002729, AVESA.00001b.r3.6Ag0002748, AVESA.00001b.r3.6Ag0002776, AVESA.00001b.r3.6Ag0002794, AVESA.00001b.r3.6Ag0002820, AVESA.00001b.r3.6Ag0002829, AVESA.00001b.r3.6Ag0002840, AVESA.00001b.r3.6Ag0002861, AVESA.00001b.r3.6Ag0002869, AVESA.00001b.r3.6Ag0002886, AVESA.00001b.r3.6Ag0002896, AVESA.00001b.r3.6Ag0002904, AVESA.00001b.r3.6Ag0002909, AVESA.00001b.r3.6Ag0002931, AVESA.00001b.r3.6Ag0002988, AVESA.00001b.r3.6Ag0003042, AVESA.00001b.r3.6Ag0003043, AVESA.00001b.r3.6Ag0003044, AVESA.00001b.r3.6Ag0003045, AVESA.00001b.r3.6Ag0003046, AVESA.00001b.r3.6Ag0003047, AVESA.00001b.r3.6Ag0003049, AVESA.00001b.r3.6Ag0003051, AVESA.00001b.r3.6Ag0003109, AVESA.00001b.r3.6Ag0003133, AVESA.00001b.r3.6Ag0003136, AVESA.00001b.r3.6Ag0003151, AVESA.00001b.r3.6Ag0003152, AVESA.00001b.r3.6Ag0003165, AVESA.00001b.r3.6Ag0003197, AVESA.00001b.r3.6Ag0003217, AVESA.00001b.r3.6Ag0003242, AVESA.00001b.r3.6Ag0003291, AVESA.00001b.r3.6Ag0003340, AVESA.00001b.r3.6Ag0003343, AVESA.00001b.r3.6Cg0000020, AVESA.00001b.r3.6Cg0000044, AVESA.00001b.r3.6Cg0000162, AVESA.00001b.r3.6Cg0000179, AVESA.00001b.r3.6Cg0000187, AVESA.00001b.r3.6Cg0000195, AVESA.00001b.r3.6Cg0000200, AVESA.00001b.r3.6Cg0000230, AVESA.00001b.r3.6Cg0000240, AVESA.00001b.r3.6Cg0000247, AVESA.00001b.r3.6Cg0000307, AVESA.00001b.r3.6Cg0000362, AVESA.00001b.r3.6Cg0000401, AVESA.00001b.r3.6Cg0000451, AVESA.00001b.r3.6Cg0000463, AVESA.00001b.r3.6Cg0000472, AVESA.00001b.r3.6Cg0000482, AVESA.00001b.r3.6Cg0000484, AVESA.00001b.r3.6Cg0000503, AVESA.00001b.r3.6Cg0000572, AVESA.00001b.r3.6Cg0000595, AVESA.00001b.r3.6Cg0000597, AVESA.00001b.r3.6Cg0000608, AVESA.00001b.r3.6Cg0000621, AVESA.00001b.r3.6Cg0000636, AVESA.00001b.r3.6Cg0000673, AVESA.00001b.r3.6Cg0000689, AVESA.00001b.r3.6Cg0000708, AVESA.00001b.r3.6Cg0000709, AVESA.00001b.r3.6Cg0000755, AVESA.00001b.r3.6Cg0000810, AVESA.00001b.r3.6Cg0000837, AVESA.00001b.r3.6Cg0000874, AVESA.00001b.r3.6Cg0000881, AVESA.00001b.r3.6Cg0000930, AVESA.00001b.r3.6Cg0000998, AVESA.00001b.r3.6Cg0001027, AVESA.00001b.r3.6Cg0001067, AVESA.00001b.r3.6Cg0001083, AVESA.00001b.r3.6Cg0001132, AVESA.00001b.r3.6Cg0001227, AVESA.00001b.r3.6Cg0001245, AVESA.00001b.r3.6Cg0001246, AVESA.00001b.r3.6Cg0001251, AVESA.00001b.r3.6Cg0001255, AVESA.00001b.r3.6Cg0001272, AVESA.00001b.r3.6Cg0001298, AVESA.00001b.r3.6Cg0001399, AVESA.00001b.r3.6Cg0001407, AVESA.00001b.r3.6Cg0001472, AVESA.00001b.r3.6Cg0001492, AVESA.00001b.r3.6Cg0001531, AVESA.00001b.r3.6Cg0001557, AVESA.00001b.r3.6Cg0001596, AVESA.00001b.r3.6Cg0001630, AVESA.00001b.r3.6Cg0001636, AVESA.00001b.r3.6Cg0001667, AVESA.00001b.r3.6Cg0001695, AVESA.00001b.r3.6Cg0001815, AVESA.00001b.r3.6Cg0001833, AVESA.00001b.r3.6Cg0001841, AVESA.00001b.r3.6Cg0001852, AVESA.00001b.r3.6Cg0001857, AVESA.00001b.r3.6Cg0001864, AVESA.00001b.r3.6Cg0001904, AVESA.00001b.r3.6Cg0001905, AVESA.00001b.r3.6Cg0001907, AVESA.00001b.r3.6Cg0001927, AVESA.00001b.r3.6Cg0001929, AVESA.00001b.r3.6Cg0001958, AVESA.00001b.r3.6Cg0001991, AVESA.00001b.r3.6Cg0002008, AVESA.00001b.r3.6Cg0002037, AVESA.00001b.r3.6Cg0002040, AVESA.00001b.r3.6Cg0002042, AVESA.00001b.r3.6Cg0002043, AVESA.00001b.r3.6Cg0002098, AVESA.00001b.r3.6Cg0002135, AVESA.00001b.r3.6Cg0002155, AVESA.00001b.r3.6Cg0002191, AVESA.00001b.r3.6Cg0002200, AVESA.00001b.r3.6Cg0002223, AVESA.00001b.r3.6Cg0002252, AVESA.00001b.r3.6Cg0002276, AVESA.00001b.r3.6Cg0002322, AVESA.00001b.r3.6Cg0002343, AVESA.00001b.r3.6Cg0002380, AVESA.00001b.r3.6Cg0002417, AVESA.00001b.r3.6Cg0002448, AVESA.00001b.r3.6Cg0002537, AVESA.00001b.r3.6Cg0002696, AVESA.00001b.r3.6Cg0002750, AVESA.00001b.r3.6Cg0002760, AVESA.00001b.r3.6Cg0002763, AVESA.00001b.r3.6Cg0002772, AVESA.00001b.r3.6Cg0002779, AVESA.00001b.r3.6Cg0002833, AVESA.00001b.r3.6Cg0002969, AVESA.00001b.r3.6Cg0002982, AVESA.00001b.r3.6Cg0002991, AVESA.00001b.r3.6Cg0002999, AVESA.00001b.r3.6Cg0003012, AVESA.00001b.r3.6Cg0003038, AVESA.00001b.r3.6Cg0003051, AVESA.00001b.r3.6Cg0003064, AVESA.00001b.r3.6Cg0003079, AVESA.00001b.r3.6Cg0003090, AVESA.00001b.r3.6Cg0003093, AVESA.00001b.r3.6Cg0003108, AVESA.00001b.r3.6Cg0003114, AVESA.00001b.r3.6Cg0003140, AVESA.00001b.r3.6Cg0003156, AVESA.00001b.r3.6Cg0003247, AVESA.00001b.r3.6Cg0003277, AVESA.00001b.r3.6Cg0003282, AVESA.00001b.r3.6Cg0003303, AVESA.00001b.r3.6Cg0003304, AVESA.00001b.r3.6Cg0003350, AVESA.00001b.r3.6Cg0003389, AVESA.00001b.r3.6Cg0003390, AVESA.00001b.r3.6Cg0003392, AVESA.00001b.r3.6Cg0003412, AVESA.00001b.r3.6Cg0003459, AVESA.00001b.r3.6Cg0003463, AVESA.00001b.r3.6Cg0003479, AVESA.00001b.r3.6Cg0003491, AVESA.00001b.r3.6Cg0003507, AVESA.00001b.r3.6Cg0003509, AVESA.00001b.r3.6Cg0003535, AVESA.00001b.r3.6Cg0003576, AVESA.00001b.r3.6Cg0003579, AVESA.00001b.r3.6Cg0003597, AVESA.00001b.r3.6Dg0000090, AVESA.00001b.r3.6Dg0000135, AVESA.00001b.r3.6Dg0000154, AVESA.00001b.r3.6Dg0000181, AVESA.00001b.r3.6Dg0000198, AVESA.00001b.r3.6Dg0000240, AVESA.00001b.r3.6Dg0000270, AVESA.00001b.r3.6Dg0000348, AVESA.00001b.r3.6Dg0000354, AVESA.00001b.r3.6Dg0000382, AVESA.00001b.r3.6Dg0000429, AVESA.00001b.r3.6Dg0000461, AVESA.00001b.r3.6Dg0000477, AVESA.00001b.r3.6Dg0000529, AVESA.00001b.r3.6Dg0000540, AVESA.00001b.r3.6Dg0000547, AVESA.00001b.r3.6Dg0000548, AVESA.00001b.r3.6Dg0000552, AVESA.00001b.r3.6Dg0000595, AVESA.00001b.r3.6Dg0000658, AVESA.00001b.r3.6Dg0000698, AVESA.00001b.r3.6Dg0000708, AVESA.00001b.r3.6Dg0000716, AVESA.00001b.r3.6Dg0000721, AVESA.00001b.r3.6Dg0000730, AVESA.00001b.r3.6Dg0000733, AVESA.00001b.r3.6Dg0000736, AVESA.00001b.r3.6Dg0000755, AVESA.00001b.r3.6Dg0000765, AVESA.00001b.r3.6Dg0000775, AVESA.00001b.r3.6Dg0000784, AVESA.00001b.r3.6Dg0000792, AVESA.00001b.r3.6Dg0000793, AVESA.00001b.r3.6Dg0000809, AVESA.00001b.r3.6Dg0000815, AVESA.00001b.r3.6Dg0000831, AVESA.00001b.r3.6Dg0000845, AVESA.00001b.r3.6Dg0000854, AVESA.00001b.r3.6Dg0000868, AVESA.00001b.r3.6Dg0000928, AVESA.00001b.r3.6Dg0000951, AVESA.00001b.r3.6Dg0000957, AVESA.00001b.r3.6Dg0000964, AVESA.00001b.r3.6Dg0000981, AVESA.00001b.r3.6Dg0000982, AVESA.00001b.r3.6Dg0001027, AVESA.00001b.r3.6Dg0001028, AVESA.00001b.r3.6Dg0001043, AVESA.00001b.r3.6Dg0001044, AVESA.00001b.r3.6Dg0001045, AVESA.00001b.r3.6Dg0001091, AVESA.00001b.r3.6Dg0001140, AVESA.00001b.r3.6Dg0001142, AVESA.00001b.r3.6Dg0001150, AVESA.00001b.r3.6Dg0001171, AVESA.00001b.r3.6Dg0001183, AVESA.00001b.r3.6Dg0001185, AVESA.00001b.r3.6Dg0001210, AVESA.00001b.r3.6Dg0001263, AVESA.00001b.r3.6Dg0001270, AVESA.00001b.r3.6Dg0001288, AVESA.00001b.r3.6Dg0001296, AVESA.00001b.r3.6Dg0001311, AVESA.00001b.r3.6Dg0001328, AVESA.00001b.r3.6Dg0001366, AVESA.00001b.r3.6Dg0001397, AVESA.00001b.r3.6Dg0001440, AVESA.00001b.r3.6Dg0001492, AVESA.00001b.r3.6Dg0001518, AVESA.00001b.r3.6Dg0001558, AVESA.00001b.r3.6Dg0001606, AVESA.00001b.r3.6Dg0001672, AVESA.00001b.r3.6Dg0001699, AVESA.00001b.r3.6Dg0001734, AVESA.00001b.r3.6Dg0001749, AVESA.00001b.r3.6Dg0001788, AVESA.00001b.r3.7Ag0000105, AVESA.00001b.r3.7Ag0000175, AVESA.00001b.r3.7Ag0000185, AVESA.00001b.r3.7Ag0000213, AVESA.00001b.r3.7Ag0000244, AVESA.00001b.r3.7Ag0000252, AVESA.00001b.r3.7Ag0000253, AVESA.00001b.r3.7Ag0000275, AVESA.00001b.r3.7Ag0000356, AVESA.00001b.r3.7Ag0000420, AVESA.00001b.r3.7Ag0000542, AVESA.00001b.r3.7Ag0000554, AVESA.00001b.r3.7Ag0000559, AVESA.00001b.r3.7Ag0000565, AVESA.00001b.r3.7Ag0000579, AVESA.00001b.r3.7Ag0000622, AVESA.00001b.r3.7Ag0000647, AVESA.00001b.r3.7Ag0000683, AVESA.00001b.r3.7Ag0000686, AVESA.00001b.r3.7Ag0000697, AVESA.00001b.r3.7Ag0000700, AVESA.00001b.r3.7Ag0000726, AVESA.00001b.r3.7Ag0000761, AVESA.00001b.r3.7Ag0000785, AVESA.00001b.r3.7Ag0000807, AVESA.00001b.r3.7Ag0000821, AVESA.00001b.r3.7Ag0000866, AVESA.00001b.r3.7Ag0000891, AVESA.00001b.r3.7Ag0000902, AVESA.00001b.r3.7Ag0000907, AVESA.00001b.r3.7Ag0000913, AVESA.00001b.r3.7Ag0001007, AVESA.00001b.r3.7Ag0001008, AVESA.00001b.r3.7Ag0001016